DTTP biosynthesis in Halobacterium hubeiense

Class: Pyrimidine metabolism. Proteins placed by automatic annotation (unreviewed entries).

Member: thymidylate synthase (FAD) (EC 2.1.1.148). Genes: thyX (HHUB_2372, A0A0U5H1G1)
  dUMP + (6R)-5,10-methylene-5,6,7,8-tetrahydrofolate + NADPH + H(+) = dTMP + (6S)-5,6,7,8-tetrahydrofolate + NADP(+) [RHEA:29043]
